long-chain fatty acid activation

Organism: Arabidopsis thaliana Ler
Source: LerCyc enzyme list, placed on PMN pathways by enzyme name (computationally predicted pathway/genome database)

Identifier: PWY-5143
Synonyms: long-chain acyl-CoA synthetase pathway
Pathway class: Metabolite Activation; Fatty Acid and Lipid Biosynthesis
Evidence in the reference record: experimental

Summary (from the reference record of this pathway):
Acyl-CoA synthetases (ACS) are important in intracellular movements of fatty acids. Intracellular membranes are generally barriers of acyl-CoAs, thus fatty acid transport involves the generation of free fatty acids and subsequent activation to acyl-CoAs after crossing the membrane. Acyl-CoAs are substrates for the biosynthesis of seed storage lipids, membrane lipids, wax, cutin and suberin. In plant cells, ACS activity has been detected in plastids, oil bodies, peroxisomes, mitochondria, and the ER. The Arabidopsis genome has nine functional genes encoding acyl-CoA synthetase[PMID 12177484]. Genetic and biochemical evidence have sorted physiological roles for some of them. The plastidial LACS9 contributes to the activation of de novo synthesized fatty acids during their exporting from the chloroplast[PMID 12177483]. LACS6 and LACS7 are peroxisome-localized and are involved in fatty acids beta-oxidation (fatty acid β-oxidation II (peroxisome)) in the peroxisome[PMID 12366803]. LACS2 is required for cutin biosynthesis (cutin biosynthesis). LACS2 was shown to activate the cutin monomer 16-hydroxypalmitate[PMID 14973169]. The resulted 16-hydroxypalmitoyl-CoA is a substrate for the second hydroxylation to yield another cutin monomer 10,16-dihydroxypalmitate.

Reaction steps:
1. a long-chain fatty acid + coenzyme A + ATP => a long-chain fatty acyl-CoA + diphosphate + AMP (EC 6.2.1.3; RXN-7904)
   enzyme: Very long-chain acyl-CoA synthetase, encoded by GENE-AXX17_AT4G12410, GENE-AXX17_AT2G44990, GENE-AXX17_AT5G27510, GENE-AXX17_AT3G05650, GENE-AXX17_AT1G43600, GENE-AXX17_AT2G03450, GENE-AXX17_AT3G16970, GENE-AXX17_AT1G57920, GENE-AXX17_AT1G56260, GENE-AXX17_AT4G27600, GENE-AXX17_AT2G45000, GENE-AXX17_AT1G72160

Genes (12): GENE-AXX17_AT4G12410, GENE-AXX17_AT2G44990, GENE-AXX17_AT5G27510, GENE-AXX17_AT3G05650, GENE-AXX17_AT1G43600, GENE-AXX17_AT2G03450, GENE-AXX17_AT3G16970, GENE-AXX17_AT1G57920, GENE-AXX17_AT1G56260, GENE-AXX17_AT4G27600, GENE-AXX17_AT2G45000, GENE-AXX17_AT1G72160
